UDP-alpha-D-xylose biosynthesis in Caballeronia concitans

Class: Nucleotide-sugar biosynthesis. Proteins placed by automatic annotation (unreviewed entries).

Other members. Genes: AWB72_02273 (A0A658QW88)
